Organism: Blastococcus aggregatus. Proteins placed by automatic annotation (unreviewed entries).

Other members. Genes: pafA (SAMN05660748_2132, A0A285V5R8)

Pathway: protein pupylation (protein modification) in Blastococcus aggregatus.
